Nucleotide Salvage Pathway in Streptomyces albireticuli SMD11
Subsystem of EMBL GEMs Streptomyces albireticuli SMD11, a genome-scale metabolic model of Streptomyces albireticuli SMD11. It holds 104 reactions and 64 genes.
The model file names no subsystems; reactions are grouped by the subsystem or pathway that their identifiers have in BiGG, VMH, KEGG or MetaCyc, so a group may be only a fragment of its pathway.

1. 2',3'-cyclic-nucleotide phosphodiesterase (UMP) (periplasm) (23PDE2pp), EC 3.1.4.16
   2',3'-Cyclic UMP + H2O → 3'-UMP + H+  (periplasm)
   Genes: WP_087928558.1

2. 3'-nucleotidase (UMP) (periplasm) (3NTD2pp), EC 3.1.3.6
   3'-UMP + H2O → Phosphate + Uridine  (periplasm)
   Genes: WP_087928558.1

3. 2',3'-cyclic-nucleotide phosphodiesterase (CMP) (periplasm) (23PDE4pp), EC 3.1.4.16
   2',3'-Cyclic CMP + H2O → 3'-cmp + H+  (periplasm)
   Genes: WP_087928558.1

4. 3'-nucleotidase (CMP) (periplasm) (3NTD4pp), EC 3.1.3.6
   3'-cmp + H2O → Cytidine + Phosphate  (periplasm)
   Genes: WP_087928558.1

5. 2',3'-cyclic-nucleotide phosphodiesterase (AMP) (periplasm) (23PDE7pp), EC 3.1.4.16
   2',3'-Cyclic AMP + H2O → 3'-AMP + H+  (periplasm)
   Genes: WP_087928558.1

6. 3'-nucleotidase (AMP) (periplasm) (3NTD7pp), EC 3.1.3.6
   3'-AMP + H2O → Adenosine + Phosphate  (periplasm)
   Genes: WP_087928558.1

7. 2',3'-cyclic-nucleotide phosphodiesterase (GMP) (periplasm) (23PDE9pp), EC 3.1.4.16
   2',3'-Cyclic GMP + H2O → 3'-GMP + H+  (periplasm)
   Genes: WP_087928558.1

8. 3'-nucleotidase (GMP) (periplasm) (3NTD9pp), EC 3.1.3.6
   3'-GMP + H2O → Guanosine + Phosphate  (periplasm)
   Genes: WP_087928558.1

9. Adenylate kinase (ADK1), EC 2.7.4.3
   AMP + ATP ⇌ 2 ADP  (cytosol)
   Genes: WP_087927577.1

10. Adentylate kinase (GTP) (ADK3), EC 2.7.4.4
   AMP + GTP ⇌ ADP + GDP  (cytosol)
   Genes: WP_087927577.1

11. Ap4A synthetase (AP4AS), EC 2.7.7
   2 ATP + H+ → P1,P4-Bis(5'-adenosyl) tetraphosphate + Diphosphate  (cytosol)
   Genes: WP_087925050.1

12. Ap4A hydrolase (AP4AH), EC 3.6.1.41
   P1,P4-Bis(5'-adenosyl) tetraphosphate + H2O → 2 ADP + 2 H+  (cytosol)
   Genes: WP_087924916.1 or WP_087925769.1

13. ATP amine hydrolysis (spontaneous) (ATPHs), EC 3.5.4.18
   ATP + H+ + H2O → ITP + Ammonium  (cytosol)
   Genes: none (spontaneous)

14. Adentylate kinase (ITP) (ADK4)
   AMP + ITP ⇌ ADP + IDP  (cytosol)
   Genes: WP_087927577.1

15. Nucleoside-triphosphatase (ITP) (NTP10), EC 3.6.1.5
   H2O + ITP → H+ + IDP + Phosphate  (cytosol)
   Genes: WP_087924770.1 or WP_087926351.1

16. Nucleoside triphosphate pyrophosphorylase (itp) (NTPP9), EC 3.6.1.8
   H2O + ITP → H+ + IMP + Diphosphate  (cytosol)
   Genes: WP_087927794.1 or WP_087927956.1

17. Cytosine deaminase (CSND), EC 3.5.4.1
   Cytosine + H+ + H2O → Ammonium + Uracil  (cytosol)
   Genes: WP_087927072.1 or WP_087927545.1 or WP_087929706.1

18. Deoxyuridine phosphorylase (DURIPP), EC 2.4.2.4
   Deoxyuridine + Phosphate ⇌ 2-Deoxy-D-ribose 1-phosphate + Uracil  (cytosol)

19. Purine-nucleoside phosphorylase (Deoxyadenosine) (PUNP2), EC 2.4.2.1
   Deoxyadenosine + Phosphate ⇌ 2-Deoxy-D-ribose 1-phosphate + Adenine  (cytosol)
   Genes: WP_087926562.1

20. Purine-nucleoside phosphorylase (Deoxyguanosine) (PUNP4), EC 2.4.2.4
   Deoxyguanosine + Phosphate ⇌ 2-Deoxy-D-ribose 1-phosphate + Guanine  (cytosol)
   Genes: WP_087926562.1

21. Purine-nucleoside phosphorylase (Deoxyinosine) (PUNP6), EC 2.4.2.4
   Deoxyinosine + Phosphate ⇌ 2-Deoxy-D-ribose 1-phosphate + Hypoxanthine  (cytosol)
   Genes: WP_087926562.1

22. Thymidine phosphorylase (TMDPP), EC 2.4.2.4
   Phosphate + Thymidine ⇌ 2-Deoxy-D-ribose 1-phosphate + Thymine  (cytosol)
   Genes: WP_087926588.1

23. Hypoxanthine dehydrogenase (HXAND), EC 1.17.1.4
   H2O + Hypoxanthine + NAD+ → H+ + NADH + Xanthine  (cytosol)
   Genes: WP_087925627.1 or WP_087925629.1 or (WP_087929341.1 and WP_087929342.1 and WP_087930639.1)

24. Purine-nucleoside phosphorylase (Xanthosine) (PUNP7), EC 2.4.2.1
   Phosphate + Xanthosine ⇌ Alpha-D-Ribose 1-phosphate + Xanthine  (cytosol)
   Genes: WP_087926562.1

25. Purine-nucleoside phosphorylase (Adenosine) (PUNP1), EC 2.4.2.1
   Adenosine + Phosphate ⇌ Adenine + Alpha-D-Ribose 1-phosphate  (cytosol)
   Genes: WP_087926562.1

26. Adenine phosphoribosyltransferase (ADPT), EC 2.4.2.8
   Adenine + 5-Phospho-alpha-D-ribose 1-diphosphate → AMP + Diphosphate  (cytosol)
   Genes: WP_087928957.1

27. Purine-nucleoside phosphorylase (Guanosine) (PUNP3), EC 2.4.2.15
   Guanosine + Phosphate ⇌ Guanine + Alpha-D-Ribose 1-phosphate  (cytosol)
   Genes: WP_087926562.1

28. Guanine deaminase (GUAD), EC 3.5.4.3
   Guanine + H+ + H2O → Ammonium + Xanthine  (cytosol)
   Genes: WP_087924490.1 or WP_087930458.1

29. Xanthine dehydrogenase (XAND), EC 1.17.1.4
   H2O + NAD+ + Xanthine → H+ + NADH + Urate  (cytosol)
   Genes: WP_087925627.1 or WP_087925629.1 or (WP_087929341.1 and WP_087929342.1 and WP_087930639.1)

30. Xanthine phosphoribosyltransferase (XPPT), EC 2.4.2.8
   5-Phospho-alpha-D-ribose 1-diphosphate + Xanthine → Diphosphate + Xanthosine 5'-phosphate  (cytosol)
   Genes: WP_087927366.1

31. 5'-nucleotidase (XMP) (NTD10), EC 3.1.3.5
   H2O + Xanthosine 5'-phosphate → Phosphate + Xanthosine  (cytosol)
   Genes: WP_087928558.1

32. Guanine phosphoribosyltransferase (GUAPRT), EC 2.4.2.8
   Guanine + 5-Phospho-alpha-D-ribose 1-diphosphate → GMP + Diphosphate  (cytosol)
   Genes: WP_087927366.1 or WP_087930515.1

33. Guanylate kinase (GMP:ATP) (GK1), EC 2.7.4.8
   ATP + GMP ⇌ ADP + GDP  (cytosol)
   Genes: WP_087928987.1

34. 5'-nucleotidase (GMP) (NTD9), EC 3.1.3.5
   GMP + H2O → Guanosine + Phosphate  (cytosol)
   Genes: WP_087928558.1

35. Purine-nucleoside phosphorylase (Inosine) (PUNP5), EC 2.4.2.15
   Inosine + Phosphate ⇌ Hypoxanthine + Alpha-D-Ribose 1-phosphate  (cytosol)
   Genes: WP_087926562.1

36. Hypoxanthine phosphoribosyltransferase (Hypoxanthine) (HXPRT), EC 2.4.2.8
   Hypoxanthine + 5-Phospho-alpha-D-ribose 1-diphosphate → IMP + Diphosphate  (cytosol)
   Genes: WP_087927366.1 or WP_087930515.1

37. Uracil phosphoribosyltransferase (UPPRT), EC 2.4.2.9
   5-Phospho-alpha-D-ribose 1-diphosphate + Uracil → Diphosphate + UMP  (cytosol)
   Genes: WP_087928978.1

38. 5'-nucleotidase (UMP) (NTD2), EC 3.1.3.5
   H2O + UMP → Phosphate + Uridine  (cytosol)
   Genes: WP_087928558.1

39. Uridine kinase  ATPUridine (URIK1), EC 2.7.1.48
   ATP + Uridine → ADP + H+ + UMP  (cytosol)
   Genes: WP_087926570.1 or WP_087928008.1

40. UMP kinase (UMPK), EC 2.7.4.4
   ATP + UMP ⇌ ADP + UDP  (cytosol)
   Genes: WP_087926039.1 or WP_087928725.1

41. Uridine kinase (GTP:Uridine) (URIK2), EC 2.7.1.48
   GTP + Uridine → GDP + H+ + UMP  (cytosol)
   Genes: WP_087926570.1 or WP_087928008.1

42. Cytidylate kinase (CMP) (CYTK1), EC 2.7.4.25
   ATP + CMP ⇌ ADP + CDP  (cytosol)
   Genes: WP_087928725.1

43. Nucleoside-diphosphate kinase (ATP:CDP) (NDPK3), EC 2.7.4.6
   ATP + CDP ⇌ ADP + CTP  (cytosol)
   Genes: WP_087928138.1

44. Nucleoside-triphosphatase (CTP) (NTP5), EC 3.6.1.5
   CTP + H2O → CDP + H+ + Phosphate  (cytosol)
   Genes: WP_087924770.1 or WP_087926351.1

45. Ribonucleoside-diphosphate reductase (CDP) (RNDR3), EC 1.17.4.1
   CDP + Reduced thioredoxin → DCDP + H2O + Oxidized thioredoxin  (cytosol)
   Genes: WP_087925427.1 or WP_087925917.1 or WP_087927248.1 or WP_087928242.1 or (WP_087926340.1 and WP_087926341.1)

46. Cytidylate kinase (dCMP) (CYTK2), EC 2.7.4.25
   ATP + DCMP ⇌ ADP + DCDP  (cytosol)
   Genes: WP_087928725.1

47. Nucleoside-diphosphate kinase (ATP:dCDP) (NDPK7), EC 2.7.4.6
   ATP + DCDP ⇌ ADP + DCTP  (cytosol)
   Genes: WP_087928138.1

48. DCTP deaminase (DCTPD), EC 3.5.4.13
   DCTP + H+ + H2O → DUTP + Ammonium  (cytosol)
   Genes: WP_030366976.1

49. DUTP diphosphatase (DUTPDP), EC 3.6.1.23
   DUTP + H2O → DUMP + H+ + Diphosphate  (cytosol)
   Genes: WP_087925866.1

50. 5'-nucleotidase (dUMP) (NTD1), EC 3.1.3.89
   DUMP + H2O → Deoxyuridine + Phosphate  (cytosol)
   Genes: WP_087928558.1

51. Deoxyuridine kinase (ATP:Deoxyuridine) (DURIK1), EC 2.7.1.21
   ATP + Deoxyuridine → ADP + DUMP + H+  (cytosol)
   Genes: WP_087925880.1

52. Nucleoside-diphosphate kinase (ATP:dUDP) (NDPK6), EC 2.7.4.6
   ATP + DUDP ⇌ ADP + DUTP  (cytosol)
   Genes: WP_087928138.1

53. Nucleoside triphosphate pyrophosphorylase (dctp) (NTPP3), EC 3.6.1.65
   DCTP + H2O → DCMP + H+ + Diphosphate  (cytosol)
   Genes: WP_087926466.1 or WP_087927794.1 or WP_087928403.1 or WP_087929430.1

54. 5'-nucleotidase (dCMP) (NTD3), EC 3.1.3.89
   DCMP + H2O → Deoxycytidine + Phosphate  (cytosol)
   Genes: WP_087928558.1

55. Deoxycytidine deaminase (DCYTD), EC 3.5.4.5
   Deoxycytidine + H+ + H2O → Deoxyuridine + Ammonium  (cytosol)

56. Nucleoside triphosphate pyrophosphorylase (ctp) (NTPP4), EC 3.6.1.8
   CTP + H2O → CMP + H+ + Diphosphate  (cytosol)
   Genes: WP_087926466.1 or WP_087927794.1 or WP_087928403.1 or WP_087929430.1

57. Diguanylate cyclase (DGUNC)
   2 GTP → 2 Diphosphate + Cyclic diguanosine monophosphate  (cytosol)
   Genes: WP_087924623.1 or WP_087925872.1 or WP_087926139.1 or WP_087928134.1 or WP_087929017.1 or WP_087929019.1 or WP_087929039.1 or WP_087930460.1 or WP_087930653.1

58. GTP diphosphohydrolase (GTPH1), EC 3.6.1.5
   GTP + 2 H2O → GMP + 2 H+ + 2 Phosphate  (cytosol)
   Genes: WP_087925926.1

59. GTP amine hydrolysis (spontaneous) (GTPHs)
   GTP + H+ + H2O → Ammonium + XTP  (cytosol)
   Genes: none (spontaneous)

60. Nucleoside triphosphate pyrophosphorylase (xtp) (NTPP11), EC 3.6.1.66
   H2O + XTP → H+ + Diphosphate + Xanthosine 5'-phosphate  (cytosol)
   Genes: WP_087927956.1

61. Linear diguanylate phosphodiesterase (LDGUNPD)
   H2O + 5-Phosphoguanylyl(3->5)guanosine → 2 GMP + H+  (cytosol)

62. Nucleoside-diphosphate kinase (ATP:GDP) (NDPK1), EC 2.7.4.6
   ATP + GDP ⇌ ADP + GTP  (cytosol)
   Genes: WP_087928138.1

63. Nucleoside-diphosphate kinase (ATP:UDP) (NDPK2), EC 2.7.4.6
   ATP + UDP ⇌ ADP + UTP  (cytosol)
   Genes: WP_087928138.1

64. Nucleoside triphosphate pyrophosphorylase (utp) (NTPP8), EC 3.6.1.8
   H2O + UTP → H+ + Diphosphate + UMP  (cytosol)
   Genes: WP_087927794.1

65. Nicotinate-nucleotide adenylyltransferase (NNATr), EC 2.7.7.18
   ATP + H+ + Nicotinate D-ribonucleotide ⇌ Deamino-NAD+ + Diphosphate  (cytosol)
   Genes: WP_087928155.1

66. 5'-nucleotidase (XMP) (NTD10pp), EC 3.1.3.5
   H2O + Xanthosine 5'-phosphate → Phosphate + Xanthosine  (periplasm)
   Genes: WP_087926832.1

67. 5'-nucleotidase (IMP) (NTD11pp), EC 3.1.3.5
   H2O + IMP → Inosine + Phosphate  (periplasm)
   Genes: WP_087926832.1

68. 5'-nucleotidase (UMP) (NTD2pp), EC 3.1.3.5
   H2O + UMP → Phosphate + Uridine  (periplasm)
   Genes: WP_087926832.1

69. 5'-nucleotidase (dCMP) (NTD3pp), EC 3.1.3.89
   DCMP + H2O → Deoxycytidine + Phosphate  (periplasm)
   Genes: WP_087926832.1

70. 5'-nucleotidase (CMP) (NTD4), EC 3.1.3.91
   CMP + H2O → Cytidine + Phosphate  (cytosol)
   Genes: WP_087928558.1

71. Cytidine deaminase (CYTD), EC 3.5.4.5
   Cytidine + H+ + H2O → Ammonium + Uridine  (cytosol)
   Genes: WP_087926589.1

72. ATP:cytidine 5'-phosphotransferase (CYTDK1), EC 2.7.1.48
   ATP + Cytidine → ADP + CMP + H+  (cytosol)
   Genes: WP_087928008.1

73. Cytidine kinase (GTP) (CYTDK2), EC 2.7.1.48
   Cytidine + GTP → CMP + GDP + H+  (cytosol)
   Genes: WP_087926570.1 or WP_087928008.1

74. 5'-nucleotidase (CMP) (NTD4pp), EC 3.1.3.91
   CMP + H2O → Cytidine + Phosphate  (periplasm)
   Genes: WP_087926832.1

75. 5'-nucleotidase (dTMP) (NTD5pp), EC 3.1.3.89
   DTMP + H2O → Phosphate + Thymidine  (periplasm)
   Genes: WP_087926832.1

76. 5'-nucleotidase (dAMP) (NTD6pp), EC 3.1.3.89
   DAMP + H2O → Deoxyadenosine + Phosphate  (periplasm)
   Genes: WP_087926832.1

77. 5'-nucleotidase (AMP) (NTD7), EC 3.1.3.5
   AMP + H2O → Adenosine + Phosphate  (cytosol)
   Genes: WP_087928558.1

78. Adenosine deaminase (ADA), EC 3.5.4.4
   Adenosine + H+ + H2O → Inosine + Ammonium  (cytosol)
   Genes: WP_087926016.1 or WP_087926576.1

79. Adenosine kinase (ADNK1), EC 2.7.1.74
   Adenosine + ATP → ADP + AMP + H+  (cytosol)
   Genes: WP_087927577.1 or WP_087928433.1

80. 5'-nucleotidase (AMP) (NTD7pp), EC 3.1.3.5
   AMP + H2O → Adenosine + Phosphate  (periplasm)
   Genes: WP_087926832.1

81. 5'-nucleotidase (dGMP) (NTD8pp), EC 3.1.3.89
   DGMP + H2O → Deoxyguanosine + Phosphate  (periplasm)
   Genes: WP_087926832.1

82. 5'-nucleotidase (GMP) (NTD9pp), EC 3.1.3.5
   GMP + H2O → Guanosine + Phosphate  (periplasm)
   Genes: WP_087926832.1

83. Nucleoside-triphosphatase (GTP) (NTP3), EC 3.6.5.6
   GTP + H2O → GDP + H+ + Phosphate  (cytosol)
   Genes: WP_087924770.1 or WP_087926351.1

84. Nucleoside triphosphate pyrophosphorylase (gtp) (NTPP2), EC 3.6.1.8
   GTP + H2O → GMP + H+ + Diphosphate  (cytosol)
   Genes: WP_087927794.1

85. Nucleoside triphosphate pyrophosphorylase (atp) (NTPP6), EC 3.6.1.8
   ATP + H2O → AMP + H+ + Diphosphate  (cytosol)
   Genes: WP_087927794.1

86. Nucleoside triphosphate tripolyhydrolase (NTPTP2)
   GTP + H2O → Guanosine + Inorganic triphosphate  (cytosol)
   Genes: WP_087928235.1

87. Ribonucleoside-diphosphate reductase (ADP) (RNDR1), EC 1.17.4.1
   ADP + Reduced thioredoxin → DADP + H2O + Oxidized thioredoxin  (cytosol)
   Genes: WP_087925427.1 or WP_087925917.1 or WP_087927248.1 or WP_087928242.1 or (WP_087926340.1 and WP_087926341.1)

88. Deoxyadenylate kinase (DADK), EC 2.7.4.3
   ATP + DAMP ⇌ ADP + DADP  (cytosol)
   Genes: WP_087927241.1 or WP_087927577.1

89. Nucleoside-diphosphate kinase (ATP:dADP) (NDPK8), EC 2.7.4.6
   ATP + DADP ⇌ ADP + DATP  (cytosol)
   Genes: WP_087928138.1

90. Nucleoside triphosphate pyrophosphorylase (datp) (NTPP5), EC 3.6.1.19
   DATP + H2O → DAMP + H+ + Diphosphate  (cytosol)
   Genes: WP_087924908.1 or WP_087927204.1 or WP_087927794.1

91. 5'-nucleotidase (dAMP) (NTD6), EC 3.1.3.89
   DAMP + H2O → Deoxyadenosine + Phosphate  (cytosol)
   Genes: WP_087928558.1

92. Deoxyadenosine deaminase (DADA), EC 3.5.4.4
   Deoxyadenosine + H+ + H2O → Deoxyinosine + Ammonium  (cytosol)
   Genes: WP_087926016.1

93. Ribonucleoside-diphosphate reductase (GDP) (RNDR2), EC 1.17.4.1
   GDP + Reduced thioredoxin → DGDP + H2O + Oxidized thioredoxin  (cytosol)
   Genes: WP_087925427.1 or WP_087925917.1 or WP_087927248.1 or WP_087928242.1 or (WP_087926340.1 and WP_087926341.1)

94. Deoxyguanylate kinase (dGMP:ATP) (DGK1), EC 2.7.4.8
   ATP + DGMP ⇌ ADP + DGDP  (cytosol)
   Genes: WP_087928987.1

95. Nucleoside-diphosphate kinase (ATP:dGDP) (NDPK5), EC 2.7.4.6
   ATP + DGDP ⇌ ADP + DGTP  (cytosol)
   Genes: WP_087928138.1

96. Nucleoside triphosphate pyrophosphorylase (dgtp) (NTPP1), EC 3.6.1.19
   DGTP + H2O → DGMP + H+ + Diphosphate  (cytosol)
   Genes: WP_087927794.1

97. 5'-nucleotidase (dGMP) (NTD8), EC 3.1.3.89
   DGMP + H2O → Deoxyguanosine + Phosphate  (cytosol)
   Genes: WP_087928558.1

98. Nucleoside triphosphate tripolyhydrolase (NTPTP1), EC 3.1.5.1
   DGTP + H2O → Deoxyguanosine + Inorganic triphosphate  (cytosol)
   Genes: WP_087928235.1

99. Ribonucleoside-diphosphate reductase (UDP) (RNDR4), EC 1.17.4.1
   Reduced thioredoxin + UDP → DUDP + H2O + Oxidized thioredoxin  (cytosol)
   Genes: WP_087925427.1 or WP_087925917.1 or WP_087927248.1 or WP_087928242.1 or (WP_087926340.1 and WP_087926341.1)

100. DTMP kinase (DTMPK), EC 2.7.4.9
   ATP + DTMP ⇌ ADP + DTDP  (cytosol)
   Genes: WP_087926993.1

101. Nucleoside-diphosphate kinase (ATP:dTDP) (NDPK4), EC 2.7.4.6
   ATP + DTDP ⇌ ADP + DTTP  (cytosol)
   Genes: WP_087928138.1

102. Nucleoside triphosphate pyrophosphorylase (dttp) (NTPP7), EC 3.6.1.19
   DTTP + H2O → DTMP + H+ + Diphosphate  (cytosol)
   Genes: WP_087927794.1

103. 5'-nucleotidase (dTMP) (NTD5), EC 3.1.3.89
   DTMP + H2O → Phosphate + Thymidine  (cytosol)
   Genes: WP_087928558.1

104. Thymidine kinase (ATP:thymidine) (TMDK1), EC 2.7.1.21
   ATP + Thymidine → ADP + DTMP + H+  (cytosol)
   Genes: WP_087925880.1

Genes: WP_087928558.1, WP_087926016.1, WP_087926576.1, WP_087927577.1, WP_087928433.1, WP_087928957.1, WP_087924916.1, WP_087925769.1, WP_087925050.1, WP_087927072.1, WP_087927545.1, WP_087929706.1, WP_087926589.1, WP_087928008.1, WP_087926570.1, WP_087928725.1, WP_087927241.1, WP_030366976.1, WP_087928987.1, WP_087924623.1, WP_087925872.1, WP_087926139.1, WP_087928134.1, WP_087929017.1, WP_087929019.1, WP_087929039.1, WP_087930460.1, WP_087930653.1, WP_087926993.1, WP_087925880.1, WP_087925866.1, WP_087925926.1, WP_087924490.1, WP_087930458.1, WP_087927366.1, WP_087930515.1, WP_087925627.1, WP_087925629.1, WP_087929341.1, WP_087929342.1, WP_087930639.1, WP_087928138.1, WP_087928155.1, WP_087926832.1, WP_087924770.1, WP_087926351.1, WP_087927794.1, WP_087927956.1, WP_087926466.1, WP_087928403.1, WP_087929430.1, WP_087924908.1, WP_087927204.1, WP_087928235.1, WP_087926562.1, WP_087925427.1, WP_087925917.1, WP_087927248.1, WP_087928242.1, WP_087926340.1, WP_087926341.1, WP_087926588.1, WP_087926039.1, WP_087928978.1